A KEGG organism pathway
Organism: Candidatus Bandiella euplotis (Prokaryotes > Bacteria > Alphaproteobacteria > Bandiella)
Projected from a reference pathway through KEGG orthologs, so not all of it need apply to this organism.
Only part of this genome's gene assignments is listed here.

Reactions:
* Thiamin monophosphate => Thiamin diphosphate. ATP + Thiamin monophosphate <=> ADP + Thiamin diphosphate (R00617, EC 2.7.4.16). Catalysed by thiamine-monophosphate kinase: Bandiella_01171.
* Thiamin diphosphate => Thiamin triphosphate. Thiamin diphosphate + ADP <=> Thiamin triphosphate + AMP (R11319, EC 2.7.4.3). Catalysed by adenylate kinase: Bandiella_00890.
* [Enzyme]-cysteine + L-Cysteine => [Enzyme]-S-sulfanylcysteine. [Enzyme]-cysteine + L-Cysteine <=> [Enzyme]-S-sulfanylcysteine + L-Alanine (R07460, EC 2.8.1.7). Catalysed by cysteine desulfurase: Bandiella_00814.

This pathway is Thiamine metabolism - Candidatus Bandiella euplotis.
KEGG pathway bwf00730
Class: Metabolism > Metabolism of cofactors and vitamins
